# Cell cycle organisation > DNA replication > preinitiation > chromatin stabilizing factor (TSK)

Organism: Acer truncatum
Source: MapMan bin assignment (PLAZA 5.0)

Genes assigned to this bin (1):
- Atru.chr4.774

Identifier: 13.2.1.7
Parent bin: Cell cycle organisation > DNA replication > preinitiation
